Organism: Nitrincola nitratireducens. Proteins placed by automatic annotation (unreviewed entries).

Sub-pathway: 2-hydroxy-3-oxobutyl phosphate from D-ribulose 5-phosphate
Step 1 of 1: 3,4-dihydroxy-2-butanone-4-phosphate synthase (EC 4.1.99.12). Genes: ribBA (D791_02692, W9UTG4)
  D-ribulose 5-phosphate = (2S)-2-hydroxy-3-oxobutyl phosphate + formate + H(+) [RHEA:18457]

Sub-pathway: 5-amino-6-(D-ribitylamino)uracil from GTP
Step 1 of 4: GTP cyclohydrolase II (EC 3.5.4.25). Genes: ribA (D791_02698, W9VIG3)
  GTP + 4 H2O = 2,5-diamino-6-hydroxy-4-(5-phosphoribosylamino)-pyrimidine + formate + 2 phosphate + 3 H(+) [RHEA:23704]
Step 2 of 4: diaminohydroxyphosphoribosylaminopyrimidine deaminase (EC 3.5.4.26); 5-amino-6-(5-phosphoribosylamino)uracil reductase (EC 1.1.1.193). Genes: ribD (D791_02690, W9V2L9)
  2,5-diamino-6-hydroxy-4-(5-phosphoribosylamino)-pyrimidine + H2O + H(+) = 5-amino-6-(5-phospho-D-ribosylamino)uracil + NH4(+) [RHEA:21868]
  5-amino-6-(5-phospho-D-ribitylamino)uracil + NADP(+) = 5-amino-6-(5-phospho-D-ribosylamino)uracil + NADPH + H(+) [RHEA:17845]

Sub-pathway: riboflavin from 2-hydroxy-3-oxobutyl phosphate and 5-amino-6-(D-ribitylamino)uracil
Step 1 of 2: 6,7-dimethyl-8-ribityllumazine synthase (EC 2.5.1.78). Genes: ribH (D791_02693, W9VIF7)
  (2S)-2-hydroxy-3-oxobutyl phosphate + 5-amino-6-(D-ribitylamino)uracil = 6,7-dimethyl-8-(1-D-ribityl)lumazine + phosphate + 2 H2O + H(+) [RHEA:26152]

Pathway: riboflavin biosynthesis (cofactor biosynthesis) in Nitrincola nitratireducens.
